Organism: Brassica rapa FPsc
Source: Brapa_fpscCyc enzyme list, placed on PMN pathways by enzyme name (computationally predicted pathway/genome database)

Reactions in order:
1. β-D-fructofuranose 6-phosphate <=> D-mannopyranose 6-phosphate (EC 5.3.1.8)
   enzyme: mannose-6-phosphate isomerase, encoded by Brara.E03572, Brara.B01694, Brara.A03879
2. D-mannopyranose 6-phosphate => α-D-mannose 1-phosphate (EC 5.4.2.8)
   enzyme: phosphomannomutase, encoded by Brara.D02766, Brara.C02312, Brara.G03004, Brara.B00718, Brara.E00529
3. H+ + α-D-mannose 1-phosphate + GTP => GDP-α-D-mannose + diphosphate (EC 2.7.7.13)
   enzyme: mannose-1-phosphate guanylyltransferase, encoded by Brara.D01226, Brara.C02031, Brara.G02255, Brara.G03311, Brara.B02143, Brara.K00541, Brara.E00601, Brara.C02663, Brara.D02413
4. GDP-α-D-mannose <=> GDP-β-L-galactose (EC 5.1.3.18)
   enzyme: GDP-D-mannose:GDP-L-gulose epimerase, encoded by Brara.F02912, Brara.B03509
5. GDP-β-L-galactose + phosphate => H+ + GDP + β-L-galactose 1-phosphate (EC 2.7.7.69)
   enzyme: GDP-L-galactose phosphorylase, encoded by Brara.K00119, Brara.H01538, Brara.B01343, Brara.A01670
6. β-L-galactose 1-phosphate + H2O => L-galactopyranose + phosphate (EC 3.1.3.93)
   enzyme: L-galactose 1-phosphate phosphatase, encoded by Brara.E03552, Brara.H01820, Brara.C03013
7. L-galactopyranose + NAD+ => H+ + L-galactono-1,4-lactone + NADH (EC 1.1.1.316)
   enzyme: L-galactose dehydrogenase, encoded by Brara.H01252, Brara.K00641
8. 2 oxidized c-type cytochrome + L-galactono-1,4-lactone => L-ascorbate + 2 reduced c-type cytochrome + 3 H+ (EC 1.3.2.3)
   enzyme: L-galactono-1,4-lactone dehydrogenase, encoded by Brara.F01715

Genes (29): Brara.E03572, Brara.B01694, Brara.A03879, Brara.D02766, Brara.C02312, Brara.G03004, Brara.B00718, Brara.E00529, Brara.D01226, Brara.C02031, Brara.G02255, Brara.G03311, Brara.B02143, Brara.K00541, Brara.E00601, Brara.C02663, Brara.D02413, Brara.F02912, Brara.B03509, Brara.K00119, Brara.H01538, Brara.B01343, Brara.A01670, Brara.E03552, Brara.H01820, Brara.C03013, Brara.H01252, Brara.K00641, Brara.F01715

This is the pathway L-ascorbate biosynthesis I (L-galactose pathway)

Identifier: PWY-882
Synonyms: vitamin C biosynthesis; ascorbic acid biosynthesis; L-ascorbic acid biosynthesis I; Smirnoff-Wheeler pathway
Pathway class: Ascorbate Biosynthesis
Evidence in the reference record: computational

Summary (from the reference record of this pathway):
Ascorbate (vitamin C) is an important antioxidant and an enzyme cofactor. Higher plants and higher animals (but not humans) can synthesize ascorbate. Plants provide the major dietary vitamin C source for humans. The plant ascorbate biosynthesis pathways have only been recently proposed. They differ from what was found in mammals. About the different routes of ascorbate biosynthesis in plants: The existence of alternative routes in plants and the contribution of each route to ascorbate biosynthesis in vivo have been under debate. Wheeler et al originally proposed a so called linear L-galactose pathway (depicted here) that will require PMI (phosphomannose isomerase), PMM (phosphomannomutase) and VTC1 (GDP-D-mannose pyrophosphorylase) among the others [PMID 9620799]. The failure of detecting PMI activity in many plants in the past has prompted the search for alternative routes and the subsequent proposal of the L-gulose pathway (see L-ascorbate biosynthesis II (plants, L-gulose pathway)) [PMID 12954627], VTC2 cycle (see VTC2 cycle) [PMID 17485667], and extended VTC2 cycle (see extended VTC2 cycle) [PMID 17950389]. However, the recent detection of PMI activity in Arabidopsis, the lower ascorbate contents observed in a PMI silencing line of tobacco, and conversely the higher ascorbate contents obtained in a PMI over-expressing line, and the lower ascorbate levels in the Arabidopsis VTC1 mutants all argue in favor of the linear L-galactose pathway (reviewed in [PMID 18824398]). Another controversial is on VTC2/VTC5. Two activities of VTC2 have been reported, GDP-L-galactose phosphorylase and GDP-L-galactose: hexose-1-P guanylyltransferase. One study suggested the major activity of VTC2 being the guanylyltransferase activity [PMID 17485667], whereas another study suggested phosphorylase being the major activity of VTC2 [PMID 17462988]. The guanylyltransferase activity is critical for the VTC2 cycle and the extended VTC2 cycle. Nonetheless, both activities lead to the formation of L-galactose-1-P, an intermediate in the L-galactose pathway. Arabidopsis double mutants of VTC2/VTC5 are seedling lethal, which can be rescued by supplementation with L-galactose [PMID 17877701]. It demonstrates that the L-galactose pathway is a critical source of ascorbate, at least in Arabidopsis. The extended VTC2 cycle, includes an extra yet unidentified enzyme in comparison with the VTC2 cycle. The putative GDP-D-mannose 2"-epimerase catalyzes the reversible conversion of GDP-D-glucose to GDP-D-mannose. GDP-D-glucose, that can be formed by VTC2, strongly inhibits the GDP-D-mannose 3",5"-epimerase, another enzyme in the VTC2 cycle. Thus, the conversion of the "toxic" GDP-D-glucose by the extended VTC2 cycle puts the pathway in favor over the original VTC2 cycle (reviewed in [PMID 17950389]). In addition, the extended VTC2 cycle can make direct use of D-glucose-1-P which is derived from photosynthesis. The intermediate GDP-sugars in ascorbate biosynthesis are also substrates for cell wall polysaccharides and protein glycosylation. Regulation of ascorbate biosynthesis: Ascorabte biosynthesis is regulated at multiple levels (reviewed in [PMID 18824398]). Jasmonates, which have been shown to increase ascorbate levels in Arabidopsis, were found to induce expression of several genes in the ascorbate biosynthesis pathway, including VTC1, GME (GDP-D-mannose 3",5"-epimerase), and VTC2/VTC5. In addition, VTC2/VTC5, VTC4 (L-galactose-1-P phosphatase), and L-galactono-1,4-lactone dehydrogenase which catalyzes the last step of the L-galactose pathway, were shown regulated by light. The enzyme activity of GME was found under feedback inhibition. Feedback inhibition of VTC2, not at the enzyme activity level, were indicated at the transcriptional level. Experiments with Arabidopsis cell suspension culture indicate that the rate limiting step in ascorbate biosynthesis occurs between D-mannose and L-galactose [PMID 10517845, 16413588]. GME possibly catalyzes the rate limiting step in this pathway [PMID 16413588].
